Ribosome - Candidatus Palibaumannia cicadellinicola B-GSS
KEGG pathway bcig03010
Organism: Candidatus Palibaumannia cicadellinicola B-GSS (Prokaryotes > Bacteria > other Gammaproteobacteria > Palibaumannia)
The steps and any description are KEGG's general ones. This genome's genes are matched to them by orthology.
Class: Genetic Information Processing > Translation

## Genes
  rrsB (AB162_133): 16S ribosomal RNA [K01977]
  AB162_454: 16S ribosomal RNA [K01977]
  rrlB (AB162_135): 23S ribosomal RNA [K01980]
  AB162_453: 23S ribosomal RNA [K01980]
  rrfB (AB162_136): 5S ribosomal RNA [K01985]
  AB162_452: 5S ribosomal RNA [K01985]
  rpsA (AB162_208): SSU ribosomal protein S1p [K02945]
  rpsB (AB162_476): SSU ribosomal protein S2p (SAe) [K02967]
  rpsC (AB162_279): SSU ribosomal protein S3p (S3e) [K02982]
  rpsD (AB162_298): SSU ribosomal protein S4p (S9e) [K02986]
  rpsE (AB162_291): SSU ribosomal protein S5p (S2e) [K02988]
  rpsF (AB162_521): SSU ribosomal protein S6p [K02990]
  rpsG (AB162_439): SSU ribosomal protein S7p (S5e) [K02992]
  rpsH (AB162_287): SSU ribosomal protein S8p (S15Ae) [K02994]
  rpsI (AB162_030): SSU ribosomal protein S9p (S16e) [K02996]
  rpsJ (AB162_272): SSU ribosomal protein S10p (S20e) [K02946]
  rpsK (AB162_297): SSU ribosomal protein S11p (S14e) [K02948]
  rpsL (AB162_438): SSU ribosomal protein S12p (S23e) [K02950]
  rpsM (AB162_296): SSU ribosomal protein S13p (S18e) [K02952]
  rpsN (AB162_286): SSU ribosomal protein S14p (S29e) [K02954]
  rpsO (AB162_573): SSU ribosomal protein S15p (S13e) [K02956]
  rpsP (AB162_174): SSU ribosomal protein S16p [K02959]
  rpsQ (AB162_282): SSU ribosomal protein S17p (S11e) [K02961]
  rpsR (AB162_519): 30S ribosomal protein S18 [K02963]
  rpsS (AB162_277): SSU ribosomal protein S19p (S15e) [K02965]
  rpsT (AB162_501): SSU ribosomal protein S20p [K02968]
  rpsU (AB162_561): SSU ribosomal protein S21p [K02970]
  rplA (AB162_445): LSU ribosomal protein L1p (L10Ae) [K02863]
  rplB (AB162_276): LSU ribosomal protein L2p (L8e) [K02886]
  rplC (AB162_273): LSU ribosomal protein L3p (L3e) [K02906]
  rplD (AB162_274): LSU ribosomal protein L4p (L1e) [K02926]
  rplE (AB162_285): LSU ribosomal protein L5p (L11e) [K02931]
  rplF (AB162_288): LSU ribosomal protein L6p (L9e) [K02933]
  rplI (AB162_518): LSU ribosomal protein L9p [K02939]
  rplJ (AB162_446): LSU ribosomal protein L10p (P0) [K02864]
  rplK (AB162_444): LSU ribosomal protein L11p (L12e) [K02867]
  rplL (AB162_447): LSU ribosomal protein L7/L12 (P1/P2) [K02935]
  rplM (AB162_029): LSU ribosomal protein L13p (L13Ae) [K02871]
  rplN (AB162_283): LSU ribosomal protein L14p (L23e) [K02874]
  rplO (AB162_293): LSU ribosomal protein L15p (L27Ae) [K02876]
  rplP (AB162_280): LSU ribosomal protein L16p (L10e) [K02878]
  rplQ (AB162_300): LSU ribosomal protein L17p [K02879]
  rplR (AB162_290): LSU ribosomal protein L18p (L5e) [K02881]
  rplS (AB162_171): LSU ribosomal protein L19p [K02884]
  rplT (AB162_417): LSU ribosomal protein L20p [K02887]
  rplU (AB162_590): LSU ribosomal protein L21p [K02888]
  rplV (AB162_278): LSU ribosomal protein L22p (L17e) [K02890]
  rplW (AB162_275): LSU ribosomal protein L23p (L23Ae) [K02892]
  rplX (AB162_284): LSU ribosomal protein L24p (L26e) [K02895]
  rplY (AB162_340): LSU ribosomal protein L25p [K02897]
  rpmA (AB162_589): LSU ribosomal protein L27p [K02899]
  rpmB (AB162_156): LSU ribosomal protein L28p [K02902]
  rpmC (AB162_281): LSU ribosomal protein L29p (L35e) [K02904]
  rpmD (AB162_292): LSU ribosomal protein L30p (L7e) [K02907]
  rpmE (AB162_142): LSU ribosomal protein L31p [K02909]
  rpmF (AB162_387): LSU ribosomal protein L32p [K02911]
  rpmG (AB162_155): LSU ribosomal protein L33p [K02913]
  rpmH (AB162_112): LSU ribosomal protein L34p [K02914]
  rpmI (AB162_418): LSU ribosomal protein L35p [K02916]
  rpmJ (AB162_295): LSU ribosomal protein L36p [K02919]
